One subsystem of Gut microbiome atlas model msp_1251, a genome-scale metabolic model of unclassified Oscillibacter (metagenomic species pangenome msp_1251): 8 reactions.
The model file names no subsystems; reactions are grouped by the subsystem or pathway that their identifiers have in BiGG, VMH, KEGG or MetaCyc, so a group may be only a fragment of its pathway.

reaction | equation | compartment | EC | gene rule | PMID
1-(5-Phospho-D-ribosyl)-ATP:pyrophosphate phosphoribosyl-transferase | ATP + PRPP => PPi + Phosphoribosyl-ATP | cytosol | 2.4.2.17 | - | -
Phosphoribosyl-ATP pyrophosphohydrolase | H2O + Phosphoribosyl-ATP => PPi + Phosphoribosyl-AMP | cytosol | 3.6.1.31 | - | -
1-(5-phospho-D-ribosyl)-AMP 1,6-hydrolase | H2O + Phosphoribosyl-AMP <=> phosphoribosylformiminoaicar-phosphate | cytosol | 3.5.4.19 | - | -
N-(5'-Phospho-D-ribosylformimino)-5-amino-1- | phosphoribosylformiminoaicar-phosphate <=> phosphoribulosylformimino-AICAR-phosphate | cytosol | 5.3.1.16 | - | -
Imidazole-glycerol-3-phosphate synthase | L-Glutamine + phosphoribulosylformimino-AICAR-phosphate => L-Glutamate + H+ + D-erythro-imidazol-glycerol-phosphate + AICAR | cytosol | 2.4.2.-, 4.1.3.-, 4.3.2.10 | - | -
5-Amino-2-oxopentanoate:2-oxoglutarate aminotransferase | 2-Oxoglutarate + L-histidinol-phosphate <=> L-Glutamate + imidazole acetol-phosphate | cytosol | 2.6.1.9 | - | -
L-Histidinol-phosphate phosphohydrolase | H2O + L-histidinol-phosphate => Phosphate + H+ + L-Histidinol | cytosol | 3.1.3.15 | - | -
Imidazole acetaldehyde:NAD+ oxidoreductase | H2O + NAD + Imidazole acetaldehyde => NADH + 2 H+ + 4-Imidazoleacetate | cytosol | 1.2.1.3 | - | -

Subsystem: Histidine metabolism